Alanine, aspartate and glutamate metabolism in Psychrobacter glaciei
Subsystem of Psychrobacter_glaciei_A18_bc62_testmultiplegenomes (TheMEMOLab/SalmonMicrobialGenomeAtlas_SMGA), a genome-scale metabolic model of Psychrobacter glaciei. It holds 18 reactions and 33 genes.
The model file names no subsystems; reactions are grouped by the subsystem or pathway that their identifiers have in BiGG, VMH, KEGG or MetaCyc, so a group may be only a fragment of its pathway.

reaction | equation | compartment | EC | gene rule | PMID
R_rxn00113: Carbon dioxide ammonia ligase ADP forming carbamate phosphorylating | 2 ATP + H2O + CO2 + Ammonium => 3 H+ + 2 ADP + Phosphate + Carbamoyl phosphate | cytosol | 6.3.4.16, 6.3.4.16- | Psychrobacter_glaciei_A18_bc62__testmultiplegenomes.RAST.CDS.434 | -
R_rxn00342: L Asparagine amidohydrolase | H2O + L-Asparagine => Ammonium + L-Aspartate | cytosol | 3.5.1.1, 3.5.1.38 | Psychrobacter_glaciei_A18_bc62__testmultiplegenomes.RAST.CDS.685 | -
R_rxn00260: L Aspartate 2 oxoglutarate aminotransferase | 2-Oxoglutarate + L-Aspartate <=> L-Glutamate + Oxaloacetate | cytosol | 2.6.1.1 | Psychrobacter_glaciei_A18_bc62__testmultiplegenomes.RAST.CDS.1327 or (Psychrobacter_glaciei_A18_bc62__testmultiplegenomes.RAST.CDS.1292 or Psychrobacter_glaciei_A18_bc62__testmultiplegenomes.RAST.CDS.1291) or (Psychrobacter_glaciei_A18_bc62__testmultiplegenomes.RAST.CDS.593 or Psychrobacter_glaciei_A18_bc62__testmultiplegenomes.RAST.CDS.955) | -
R_rxn00085: L Glutamate NADP plus oxidoreductase transaminating | NADP+ + 2 L-Glutamate <=> H+ + NADPH + 2-Oxoglutarate + L-Glutamine | cytosol | 1.4.1.13 | (Psychrobacter_glaciei_A18_bc62__testmultiplegenomes.RAST.CDS.103 or Psychrobacter_glaciei_A18_bc62__testmultiplegenomes.RAST.CDS.1284) and Psychrobacter_glaciei_A18_bc62__testmultiplegenomes.RAST.CDS.104 | -
R_rxn00182: L glutamate NAD plus oxidoreductase deaminating | H2O + NAD+ + L-Glutamate <=> H+ + Ammonium + NADH + 2-Oxoglutarate | cytosol | 1.4.1.2, 1.4.1.3, 1.4.1.4 | Psychrobacter_glaciei_A18_bc62__testmultiplegenomes.RAST.CDS.1057 | -
R_rxn00184: L Glutamate NADP plus oxidoreductase deaminating | H2O + NADP+ + L-Glutamate <=> H+ + Ammonium + NADPH + 2-Oxoglutarate | cytosol | 1.4.1.3, 1.4.1.4 | (Psychrobacter_glaciei_A18_bc62__testmultiplegenomes.RAST.CDS.1284 or Psychrobacter_glaciei_A18_bc62__testmultiplegenomes.RAST.CDS.103) or Psychrobacter_glaciei_A18_bc62__testmultiplegenomes.RAST.CDS.104 or Psychrobacter_glaciei_A18_bc62__testmultiplegenomes.RAST.CDS.375 | -
R_rxn00191: L Alanine 2 oxoglutarate aminotransferase | 2-Oxoglutarate + L-Alanine <=> Pyruvate + L-Glutamate | cytosol | 2.6.1.2 | Psychrobacter_glaciei_A18_bc62__testmultiplegenomes.RAST.CDS.1755 | -
R_rxn00187: L Glutamate ammonia ligase ADP forming | ATP + Ammonium + L-Glutamate => H+ + ADP + Phosphate + L-Glutamine | cytosol | 6.3.1.2 | (Psychrobacter_glaciei_A18_bc62__testmultiplegenomes.RAST.CDS.1005 or Psychrobacter_glaciei_A18_bc62__testmultiplegenomes.RAST.CDS.1004) or Psychrobacter_glaciei_A18_bc62__testmultiplegenomes.RAST.CDS.779 | -
R_rxn00189: L Glutamine amidohydrolase | H2O + L-Glutamine => Ammonium + L-Glutamate | cytosol | 3.5.1.2, 3.5.1.38, 6.3.5.4 | (Psychrobacter_glaciei_A18_bc62__testmultiplegenomes.RAST.CDS.789 or Psychrobacter_glaciei_A18_bc62__testmultiplegenomes.RAST.CDS.790) or Psychrobacter_glaciei_A18_bc62__testmultiplegenomes.RAST.CDS.2328 or Psychrobacter_glaciei_A18_bc62__testmultiplegenomes.RAST.CDS.791 | -
R_rxn00194: L glutamate 1 carboxy lyase 4 aminobutanoate forming | H+ + L-Glutamate => CO2 + 4-Aminobutanoate | cytosol | 4.1.1.15 | Psychrobacter_glaciei_A18_bc62__testmultiplegenomes.RAST.CDS.1180 or Psychrobacter_glaciei_A18_bc62__testmultiplegenomes.RAST.CDS.1181 | -
R_rxn01204: 4 aminobutanoate 2 oxoglutarate aminotransferase | 2-Oxoglutarate + 4-Aminobutanoate <=> L-Glutamate + Succinic semialdehyde | cytosol | 2.6.1.19 | Psychrobacter_glaciei_A18_bc62__testmultiplegenomes.RAST.CDS.768 or Psychrobacter_glaciei_A18_bc62__testmultiplegenomes.RAST.CDS.769 | -
R_rxn00504: S 1 pyrroline 5 carboxylate NADP plus oxidoreductase | 2 H2O + NADP+ + 1-Pyrroline-5-carboxylate <=> H+ + NADPH + L-Glutamate | cytosol | 1.5.1.12 | Psychrobacter_glaciei_A18_bc62__testmultiplegenomes.RAST.CDS.1406 or Psychrobacter_glaciei_A18_bc62__testmultiplegenomes.RAST.CDS.1405 | -
R_rxn00555: L glutamine D fructose 6 phosphate isomerase deaminating | L-Glutamine + D-Fructose 6-phosphate <=> L-Glutamate + D-Glucosamine 6-phosphate | cytosol | 2.6.1.16 | Psychrobacter_glaciei_A18_bc62__testmultiplegenomes.RAST.CDS.2849 | -
R_rxn00508: Succinate semialdehyde NAD plus oxidoreductase | H2O + NAD+ + Succinic semialdehyde => 2 H+ + NADH + Succinate | cytosol | 1.2.1.16, 1.2.1.24 | Psychrobacter_glaciei_A18_bc62__testmultiplegenomes.RAST.CDS.454 or Psychrobacter_glaciei_A18_bc62__testmultiplegenomes.RAST.CDS.773 | -
R_rxn00509: Succinate semialdehyde NADP plus oxidoreductase | H2O + NADP+ + Succinic semialdehyde => 2 H+ + NADPH + Succinate | cytosol | 1.2.1.16, 1.2.1.79 | Psychrobacter_glaciei_A18_bc62__testmultiplegenomes.RAST.CDS.767 | -
R_rxn00262: L Aspartic acid oxygen oxidoreductase deaminating | H2O + O2 + L-Aspartate => Ammonium + Hydrogen peroxide + Oxaloacetate | cytosol | 1.4.3.16, 1.4.3.2 | Psychrobacter_glaciei_A18_bc62__testmultiplegenomes.RAST.CDS.1897 | -
R_rxn01434: L Citrulline L aspartate ligase AMP forming | ATP + L-Aspartate + L-Citrulline => 2 H+ + Diphosphate + AMP + N(omega)-(L-Arginino)succinate | cytosol | 6.3.4.5 | Psychrobacter_glaciei_A18_bc62__testmultiplegenomes.RAST.CDS.446 | -
R_rxn00802: 2 Nomega L argininosuccinate arginine lyase fumarate forming | N(omega)-(L-Arginino)succinate <=> Fumarate + L-Arginine | cytosol | 4.3.2.1 | Psychrobacter_glaciei_A18_bc62__testmultiplegenomes.RAST.CDS.2599 | -

Genes: Psychrobacter_glaciei_A18_bc62__testmultiplegenomes.RAST.CDS.103, Psychrobacter_glaciei_A18_bc62__testmultiplegenomes.RAST.CDS.1284, Psychrobacter_glaciei_A18_bc62__testmultiplegenomes.RAST.CDS.104, Psychrobacter_glaciei_A18_bc62__testmultiplegenomes.RAST.CDS.434, Psychrobacter_glaciei_A18_bc62__testmultiplegenomes.RAST.CDS.1057, Psychrobacter_glaciei_A18_bc62__testmultiplegenomes.RAST.CDS.375, Psychrobacter_glaciei_A18_bc62__testmultiplegenomes.RAST.CDS.1005, Psychrobacter_glaciei_A18_bc62__testmultiplegenomes.RAST.CDS.1004, Psychrobacter_glaciei_A18_bc62__testmultiplegenomes.RAST.CDS.779, Psychrobacter_glaciei_A18_bc62__testmultiplegenomes.RAST.CDS.789, Psychrobacter_glaciei_A18_bc62__testmultiplegenomes.RAST.CDS.790, Psychrobacter_glaciei_A18_bc62__testmultiplegenomes.RAST.CDS.2328, Psychrobacter_glaciei_A18_bc62__testmultiplegenomes.RAST.CDS.791, Psychrobacter_glaciei_A18_bc62__testmultiplegenomes.RAST.CDS.1755, Psychrobacter_glaciei_A18_bc62__testmultiplegenomes.RAST.CDS.1180, Psychrobacter_glaciei_A18_bc62__testmultiplegenomes.RAST.CDS.1181, Psychrobacter_glaciei_A18_bc62__testmultiplegenomes.RAST.CDS.1327, Psychrobacter_glaciei_A18_bc62__testmultiplegenomes.RAST.CDS.1292, Psychrobacter_glaciei_A18_bc62__testmultiplegenomes.RAST.CDS.1291, Psychrobacter_glaciei_A18_bc62__testmultiplegenomes.RAST.CDS.593, Psychrobacter_glaciei_A18_bc62__testmultiplegenomes.RAST.CDS.955, Psychrobacter_glaciei_A18_bc62__testmultiplegenomes.RAST.CDS.1897, Psychrobacter_glaciei_A18_bc62__testmultiplegenomes.RAST.CDS.685, Psychrobacter_glaciei_A18_bc62__testmultiplegenomes.RAST.CDS.1406, Psychrobacter_glaciei_A18_bc62__testmultiplegenomes.RAST.CDS.1405, Psychrobacter_glaciei_A18_bc62__testmultiplegenomes.RAST.CDS.454, Psychrobacter_glaciei_A18_bc62__testmultiplegenomes.RAST.CDS.773, Psychrobacter_glaciei_A18_bc62__testmultiplegenomes.RAST.CDS.767, Psychrobacter_glaciei_A18_bc62__testmultiplegenomes.RAST.CDS.2849, Psychrobacter_glaciei_A18_bc62__testmultiplegenomes.RAST.CDS.2599, Psychrobacter_glaciei_A18_bc62__testmultiplegenomes.RAST.CDS.768, Psychrobacter_glaciei_A18_bc62__testmultiplegenomes.RAST.CDS.769, Psychrobacter_glaciei_A18_bc62__testmultiplegenomes.RAST.CDS.446